EMBL GEMs Bacillus horneckiae FJAT 2351: genome-scale metabolic model of Bacillus horneckiae FJAT 2351
Built automatically with CarveMe from the RefSeq genome (Machado et al. 2018, PMID 30192979).

The model has 1453 reactions, 1041 metabolites and 746 genes. Metabolites by compartment: cytosol 726, extracellular space 177, periplasm 138.
The model file names no subsystems; reactions are grouped by the subsystem or pathway that their identifiers have in BiGG, VMH, KEGG or MetaCyc, so a group may be only a fragment of its pathway.

Subsystems (reactions, genes):
- Exchange and demand reactions: 176, 0
- Cell Envelope Biosynthesis: 108, 44
- Transport: 97, 96
- Cofactor and Prosthetic Group Biosynthesis: 91, 90
- Nucleotide Salvage Pathway: 90, 51
- Glycerophospholipid metabolism: 88, 12
- Alternate Carbon Metabolism: 87, 71
- Transport, Inner Membrane: 82, 36
- Transport, Outer Membrane Porin: 67, 3
- Membrane Lipid Metabolism: 47, 21
- Transport, extracellular: 35, 27
- Reactions with no subsystem: 20, 16
- Valine, leucine, and isoleucine metabolism: 19, 14
- Arginine and proline metabolism: 19, 23
- Glycolysis / Gluconeogenesis: 19, 26
- Purine and Pyrimidine Biosynthesis: 18, 21
- Oxidative Phosphorylation: 16, 22
- Carbohydrates and related molecules: 15, 10
- Amino acids and related molecules: 15, 11
- Nucleotides and nucleic acids: 14, 8
- Threonine and Lysine Metabolism: 14, 19
- Tyrosine, Tryptophan, and Phenylalanine Metabolism: 14, 13
- Methionine Metabolism: 13, 7
- Inorganic Ion Transport and Metabolism: 13, 5
- Transport, Outer Membrane: 12, 3
- Murein Biosynthesis: 12, 5
- Cysteine Metabolism: 11, 10
- Murein Recycling: 11, 7
- Citric Acid Cycle: 10, 16
- Folate Metabolism: 10, 9
- Glycine and Serine Metabolism: 9, 10
- Pentose phosphate pathway: 8, 8
- Pyruvate metabolism: 7, 5
- Aromatic Compound degradation: 7, 1
- Valine, leucine and isoleucine degradation: 7, 9
- Lipids: 6, 7
- Alanine and Aspartate Metabolism: 6, 6
- Purine metabolism: 5, 5
- Anaplerotic Reactions: 5, 6
- NAD Metabolism: 5, 4
- PHAs Metabolism: 4, 1
- Nucleotide Metabolism: 4, 4
- Pyrimidine metabolism: 4, 3
- Fatty Acid Metabolism: 4, 0
- Galactose metabolism: 4, 3
- Glutamate metabolism: 4, 5
- Histidine metabolism: 4, 4
- Nitrogen metabolism: 4, 1
- Lipopolysaccharide Biosynthesis / Recycling: 4, 0
- Fatty Acid Degradation: 3, 8
- Amino Acid Metabolism: 3, 2
- Glycerolipid metabolism: 3, 4
- Glycine, serine and threonine metabolism: 3, 2
- Butanoate metabolism: 3, 4
- Membrane bioenergetics: 3, 8
- Pyrimidine catabolism: 3, 2
- Fatty acid activation: 3, 3
- Energy Metabolism: 3, 3
- Glyoxylate and dicarboxylate metabolism: 3, 4
- Glyoxylate Metabolism: 3, 3
- TCA cycle: 3, 5
- Pentose and glucuronate interconversions: 3, 2
- Glycolysis: 2, 2
- Vitamins and Cofactor Biosynthesis: 2, 2
- Propanoate metabolism: 2, 3
- 1 2 Propanediol Catabolism: 2, 1
- Alternate Carbon and Nitrogen source, Amines and Polyamines Metabolism: 2, 1
- Starch and sucrose metabolism: 2, 3
- Other Amino Acid Metabolism: 2, 2
- Folate biosynthesis: 2, 2
- Riboflavin metabolism: 2, 2
- Fructose and mannose metabolism: 2, 2
- Phosphate and sulfur: 2, 0
- Methylglyoxal Metabolism: 2, 4
- Central Metabolism: 2, 4
- Biomass and maintenance functions: 2, 3
- Gluconeogenesis: 2, 0
- Sulfur metabolism: 2, 0
- Glycine, serine, alanine, and threonine metabolism: 2, 2
- Ubiquinone and other terpenoid-quinone biosynthesis: 1, 1
- Benzoate degradation: 1, 2
- Vitamins & Cofactor Biosynthesis: 1, 1
- Alternate Carbon, Butanediol Metabolism: 1, 3
- Nucleotides: 1, 1
- Purine metabolism (De novo): 1, 2
- Stickland Reaction: 1, 1
- Redox Metabolism: 1, 2
- ATP-driven transport: 1, 3
- Cellulose Metabolism: 1, 0
- Secondary transporters: 1, 0
- Methane metabolism: 1, 3
- Wood Ljungadhl Pathway: 1, 1
- Respiratory chain: 1, 0
- One carbon pool by folate: 1, 1
- Calvin cycle/Pentose phosphate pathway: 1, 0
- Putative Transporters: 1, 0
- Terpenoid backbone biosynthesis: 1, 1
- Channel-type facilitator: 1, 6
- Inositol phosphate metabolism: 1, 0
- Inositol Metabolism: 1, 1
- Nicotinate and nicotinamide metabolism: 1, 1
- Nitrite metabolism: 1, 1
- Starch metabolism: 1, 1
- Pyridoxine Metabolism: 1, 0
- Raffinose Metabolism: 1, 1
- Alternate Carbon source: 1, 1
- PEP-dependent transporter: 1, 0
- Cofactor Metabolism: 1, 0
- SUCC transport: 1, 1
- Lipopolysaccharide biosynthesis: 1, 1
- Cofactor and Prosthetic Group Metabolism: 1, 5
- Thiamine metabolism: 1, 1
- Tryptophan metabolism: 1, 1
- Aminosugar metabolism: 1, 2
- UREA CYCLE: 1, 0

Biomass reaction Biomass reaction: 0.000215957 10-Formyltetrahydrofolate + 0.497466 L-Alanine + 0.000215957 S-Adenosyl-L-methionine + 0.286451 L-Arginine + 0.233442 L-Asparagine + 0.233442 L-Aspartate + 52.4155 ATP + 0.00504062 Calcium + 0.00504062 Chloride + 0.000557809 Coenzyme A + 9.68419e-05 Co2+ + 0.129292 CTP + 0.000686609 Cu2+ + 0.0886878 L-Cysteine + 0.0253397 DATP + 0.0261638 DCTP + 0.0261638 DGTP + 0.0253397 DTTP + 0.000215957 Flavin adenine dinucleotide oxidized + 0.00650293 Fe2+ + 0.00756142 Fe3+ + 0.254849 L-Glutamine + 0.254849 L-Glutamate + 0.59329 Glycine + 0.208303 GTP + 47.0666 H2O + 0.0917461 L-Histidine + 0.281354 L-Isoleucine + 0.189029 Potassium + 0.436303 L-Leucine + 0.332324 L-Lysine + 0.148832 L-Methionine + 0.00840103 Magnesium + 0.000215957 5,10-Methylenetetrahydrofolate + 0.000669178 Mn2+ + 9.68419e-05 Menaquinol 8 + 0.00177318 Nicotinamide adenine dinucleotide + 0.000432883 Nicotinamide adenine dinucleotide phosphate + 0.179414 L-Phenylalanine + 0.214074 L-Proline + 0.000215957 Pyridoxal 5'-phosphate + 0.000215957 Riboflavin + 0.208977 L-Serine + 0.004201 Sulfate + 0.000215957 5,6,7,8-Tetrahydrofolate + 0.000215957 Thiamine diphosphate + 0.245675 L-Threonine + 0.0550478 L-Tryptophan + 0.133541 L-Tyrosine + 0.0968419 Undecaprenyl-diphospho-N-acetylmuramoyl-(N-acetylglucosamine)-L-ala-D-glu-meso-2,6-diaminopimeloyl-D-ala-D-ala + 0.139553 UTP + 0.409798 L-Valine + 0.000330231 Zinc => 52.2462 ADP + 52.2462 H+ + 52.242 Phosphate + 0.749462 Diphosphate